Organism: Daucus carota
Source: MapMan bin assignment (PLAZA 5.0)

Genes assigned to this bin (1):
- DCAR_003859

MapMan bin: Protein biosynthesis > ribosome biogenesis > small ribosomal subunit (SSU) > SSU processome > pre-40S ribosomal subunit nuclear assembly > assembly factor (Rrp9/YAO1)
Identifier: 17.1.3.2.1.8
Parent bin: Protein biosynthesis > ribosome biogenesis > small ribosomal subunit (SSU) > SSU processome > pre-40S ribosomal subunit nuclear assembly
